Cellular respiration > oxidative phosphorylation > NADH dehydrogenase complex > non-core modules > beta subcomplex > component NDUFB2
Coffea canephora, MapMan bin assignment (PLAZA 5.0)

Identifier: 2.4.1.4.2.2
Parent bin: Cellular respiration > oxidative phosphorylation > NADH dehydrogenase complex > non-core modules > beta subcomplex

Genes assigned to this bin (1):
- Cc10_g00830
